MapMan bin: Enzyme classification > EC_1 oxidoreductases > EC_1.14 oxidoreductase acting on paired donor with incorporation or reduction of molecular oxygen
Species: Carpinus fangiana
Database: MapMan bin assignment (PLAZA 5.0)
Identifier: 50.1.13
Parent bin: Enzyme classification > EC_1 oxidoreductases

Genes assigned to this bin (270):
Cfa025561, Cfa019481, Cfa002740, Cfa002983, Cfa008891, Cfa007354, Cfa015855, Cfa020369, Cfa019317, Cfa019238, Cfa002982, Cfa019246, Cfa024424, Cfa000252, Cfa022714, Cfa019254, Cfa020218, Cfa016093, Cfa010417, Cfa002352, Cfa021181, Cfa002735, Cfa019235, Cfa012443, Cfa027341,
Cfa002754, Cfa013162, Cfa019923, Cfa001835, Cfa019240, Cfa002733, Cfa000065, Cfa005413, Cfa019260, Cfa016083, Cfa011921, Cfa018036, Cfa000064, Cfa010717, Cfa008336, Cfa005689, Cfa010731, Cfa009241, Cfa005983, Cfa005329, Cfa004225, Cfa001041, Cfa005981, Cfa016103, Cfa008341,
Cfa002277, Cfa016085, Cfa011473, Cfa020742, Cfa015008, Cfa023590, Cfa019257, Cfa022576, Cfa021388, Cfa021164, Cfa008126, Cfa019479, Cfa016516, Cfa005414, Cfa005687, Cfa018471, Cfa010954, Cfa009215, Cfa016088, Cfa018477, Cfa025080, Cfa019258, Cfa016090, Cfa005448, Cfa019962,
Cfa016633, Cfa016082, Cfa014081, Cfa001311, Cfa011063, Cfa008059, Cfa019919, Cfa008339, Cfa019471, Cfa002349, Cfa019920, Cfa017197, Cfa019121, Cfa014862, Cfa022726, Cfa023464, Cfa006897, Cfa002355, Cfa018090, Cfa005449, Cfa019477, Cfa009240, Cfa027080, Cfa016097, Cfa024991,
Cfa018476, Cfa007325, Cfa004541, Cfa019234, Cfa022429, Cfa002736, Cfa016095, Cfa018470, Cfa007362, Cfa007360, Cfa018472, Cfa019357, Cfa018028, Cfa019975, Cfa021387, Cfa007358, Cfa015984, Cfa027119, Cfa003593, Cfa024346, Cfa010734, Cfa019480, Cfa009593, Cfa005648, Cfa018475,
Cfa008335, Cfa007361, Cfa002403, Cfa002354, Cfa005691, Cfa001045, Cfa009492, Cfa021989, Cfa016091, Cfa010550, Cfa019247, Cfa016089, Cfa021000, Cfa018092, Cfa009248, Cfa002734, Cfa019483, Cfa009888, Cfa018079, Cfa014845, Cfa002737, Cfa001044, Cfa001047, Cfa007352, Cfa019243,
Cfa008060, Cfa019244, Cfa018334, Cfa003725, Cfa016515, Cfa021357, Cfa005411, Cfa019707, Cfa019486, Cfa022149, Cfa020362, Cfa012112, Cfa014193, Cfa020762, Cfa011574, Cfa012809, Cfa020365, Cfa017342, Cfa007359, Cfa006717, Cfa016087, Cfa008345, Cfa003930, Cfa011697, Cfa026883,
Cfa019487, Cfa015128, Cfa002364, Cfa020367, Cfa007355, Cfa008333, Cfa016084, Cfa011436, Cfa008344, Cfa001040, Cfa019245, Cfa019482, Cfa015983, Cfa024108, Cfa008244, Cfa018478, Cfa017906, Cfa011696, Cfa017877, Cfa004540, Cfa021599, Cfa019255, Cfa021747, Cfa011039, Cfa016517,
Cfa025761, Cfa002273, Cfa007356, Cfa023905, Cfa001053, Cfa012677, Cfa018957, Cfa019250, Cfa002275, Cfa010732, Cfa018474, Cfa001937, Cfa019233, Cfa005688, Cfa007357, Cfa008331, Cfa010395, Cfa000277, Cfa026306, Cfa019256, Cfa015017, Cfa002350, Cfa018133, Cfa017371, Cfa020370,
Cfa018244, Cfa002276, Cfa010647, Cfa001052, Cfa024784, Cfa025461, Cfa003525, Cfa003759, Cfa010416, Cfa005412, Cfa027301, Cfa011433, Cfa020988, Cfa001054, Cfa008346, Cfa010730, Cfa016092, Cfa001043, Cfa020363, Cfa025593, Cfa012154, Cfa004224, Cfa019239, Cfa020364, Cfa012403,
Cfa018372, Cfa002357, Cfa018998, Cfa008542, Cfa019967, Cfa009841, Cfa013161, Cfa018027, Cfa016632, Cfa013860, Cfa008343, Cfa014079, Cfa011435, Cfa026477, Cfa008340, Cfa012373, Cfa017809, Cfa008332, Cfa018469, Cfa008330
